L-lysine degradation XI (mammalian) in Enterocloster clostridioformis
Subsystem of YL32 (AGStecher/OMM12-Resource), a genome-scale metabolic model of Enterocloster clostridioformis. It holds 4 reactions and 6 genes.

- PPi + alpha-Aminoadipoyl-C6-AMP => ATP + L-2-Aminoadipate in the cytosol. L-2-Aminoadipate-6-semialdehyde:NAD(P)+ 6-oxidoreductase (EC 1.2.1.31), encoded by QQR01166_1 or QQR01167_1 or QQR01168_1 or QQR01368_1. KEGG R03098; MetaNetX MNXR107947.
- 2-Oxoglutarate + L-2-Aminoadipate <=> L-Glutamate + 2-Oxoadipate in the cytosol. L-2-Aminoadipate:2-oxoglutarate aminotransferase (EC 2.6.1.39), encoded by QQR03154_1 or QQR03431_1. KEGG R01939; MetaNetX MNXR95160.
- H2O + NAD + 2-Aminoadipate 6-semialdehyde <=> 2 H+ + NADH + L-2-Aminoadipate in the cytosol. L-2-Aminoadipate-6-semialdehyde:NAD+ 6-oxidoreductase (EC 1.2.1.31), encoded by QQR01166_1 or QQR01167_1 or QQR01168_1 or QQR01368_1. KEGG R03102; MetaNetX MNXR95158.
- H2O + NADP + 2-Aminoadipate 6-semialdehyde <=> 2 H+ + NADPH + L-2-Aminoadipate in the cytosol. L-2-Aminoadipate-6-semialdehyde:NADP+ 6-oxidoreductase (EC 1.2.1.31), encoded by QQR01166_1 or QQR01167_1 or QQR01168_1 or QQR01368_1. KEGG R03103; MetaNetX MNXR107948.